UDP-alpha-D-glucuronate biosynthesis in Cryptococcus floricola

Class: Nucleotide-sugar biosynthesis. Proteins placed by automatic annotation (unreviewed entries).

Sub-pathway: UDP-alpha-D-glucuronate from UDP-alpha-D-glucose
Step 1 of 1: UDP-glucose 6-dehydrogenase (EC 1.1.1.22). Genes: B9479_007820 (A0A5D3AJ96)
  UDP-alpha-D-glucose + 2 NAD(+) + H2O = UDP-alpha-D-glucuronate + 2 NADH + 3 H(+) [RHEA:23596]
